# Tryptophan metabolism - Clostridium pasteurianum DSM 525 = ATCC 6013
KEGG pathway cpae00380
Organism: Clostridium pasteurianum DSM 525 = ATCC 6013 (Prokaryotes > Bacteria > Clostridia > Clostridium)
Derived from the reference map by orthology, which does not show that the pathway is active here.
Class: Metabolism > Amino acid metabolism

[Reactions]
  Indole-3-acetaldehyde => Indole-3-acetate. Indole-3-acetaldehyde + NAD+ + H2O <=> Indole-3-acetate + NADH + H+ (R02678, EC 1.2.1.3). Catalysed by aldehyde dehydrogenase (NAD+): aldA (CPAST_c23760).
  2-Oxoadipate => Glutaryl-CoA. 2-Oxoadipate + CoA + NAD+ <=> Glutaryl-CoA + CO2 + NADH + H+ (R01933, EC 1.2.1.-). Catalysed by dihydrolipoyl dehydrogenase: lpd (CPAST_c19680).
  Acetoacetyl-CoA => Acetyl-CoA. 2 Acetyl-CoA <=> CoA + Acetoacetyl-CoA (R00238, EC 2.3.1.9). Catalysed by acetyl-CoA C-acetyltransferase: thlA1 (CPAST_c08620), thlA2 (CPAST_c35710).
  5-Hydroxyindoleacetaldehyde => 5-Hydroxyindoleacetate. 5-Hydroxyindoleacetaldehyde + NAD+ + H2O <=> 5-Hydroxyindoleacetate + H+ + NADH (R04903, EC 1.2.1.3). Catalysed by aldehyde dehydrogenase (NAD+): aldA.
